MapMan bin: Protein biosynthesis > ribosome biogenesis > small ribosomal subunit (SSU) > SSU proteome > component RPS16
Species: Triticum dicoccoides
Database: MapMan bin assignment (PLAZA 5.0)
Identifier: 17.1.3.1.18
Parent bin: Protein biosynthesis > ribosome biogenesis > small ribosomal subunit (SSU) > SSU proteome

Genes assigned to this bin (7):
- LOC119286235 (40S ribosomal protein S16)
- TRIDC4AG030330
- TRIDC4BG020210
- TRIDC4BG020240
- TRIDC5AG024040
- TRIDC5BG025240
- TRIDC5BG082010
